Tetrahydrofolate interconversion in Streptomyces hawaiiensis

Class: One-carbon metabolism. Proteins placed by automatic annotation (unreviewed entries).

Member: glycine hydroxymethyltransferase (EC 2.1.2.1). Genes: glyA (CEB94_28005, A0A6G5RJK1), glyA (CEB94_25425, A0A6G5RJQ9), glyA (CEB94_28570, A0A6G5RKK8)
  (6R)-5,10-methylene-5,6,7,8-tetrahydrofolate + glycine + H2O = (6S)-5,6,7,8-tetrahydrofolate + L-serine [RHEA:15481]
Member: methylenetetrahydrofolate reductase (NADH) (EC 1.5.1.54); methylenetetrahydrofolate reductase [NAD(P)H] (EC 1.5.1.20). Genes: metF (CEB94_11405, A0A6G5RCU0)
  (6S)-5-methyl-5,6,7,8-tetrahydrofolate + NAD(+) = (6R)-5,10-methylene-5,6,7,8-tetrahydrofolate + NADH + H(+) [RHEA:19821]
Member: methylenetetrahydrofolate dehydrogenase (NADP(+)) (EC 1.5.1.5); methenyltetrahydrofolate cyclohydrolase (EC 3.5.4.9). Genes: folD (CEB94_25305, A0A6G5RJN9)
  (6R)-5,10-methylene-5,6,7,8-tetrahydrofolate + NADP(+) = (6R)-5,10-methenyltetrahydrofolate + NADPH [RHEA:22812]
  (6R)-5,10-methenyltetrahydrofolate + H2O = (6R)-10-formyltetrahydrofolate + H(+) [RHEA:23700]
